# Solute transport > channels > calcium-permeable channel (OSCA)

Organism: Solanum tuberosum
Source: MapMan bin assignment (PLAZA 5.0)

Genes assigned to this bin (9):
LOC102581221 LOC102589464 LOC102590290 LOC102601755 LOC102603906 LOC102604750 PGSC0003DMG400004926 PGSC0003DMG400011555 PGSC0003DMG401016434

Identifier: 24.3.7
Parent bin: Solute transport > channels
